A KEGG organism pathway
Organism: Agromyces mangrovi Wang et al. 2018 (Prokaryotes > Bacteria > Actinomycetota > Agromyces)
Derived from the reference map by orthology, which does not show that the pathway is active here.

## Reactions
  L-Tyrosine <=> 3-(4-Hydroxyphenyl)pyruvate. L-Tyrosine + 2-Oxoglutarate <=> 3-(4-Hydroxyphenyl)pyruvate + L-Glutamate (R00734, EC 2.6.1.1, 2.6.1.9). Catalysed by aspartate aminotransferase: GCM10025877_20710; histidinol-phosphate aminotransferase: pat (GCM10025877_15100), hisC (GCM10025877_30320); aspartate aminotransferase: GCM10025877_15220.
  Succinate semialdehyde => Succinate. Succinate semialdehyde + NAD+ + H2O <=> Succinate + NADH + H+ (R00713, EC 1.2.1.16). Catalysed by succinate-semialdehyde dehydrogenase / glutarate-semialdehyde dehydrogenase: gabD (GCM10025877_03410), GCM10025877_17440, GCM10025877_20490, GCM10025877_20800, GCM10025877_20810, GCM10025877_26500.
  Succinate semialdehyde => Succinate. Succinate semialdehyde + NADP+ + H2O <=> Succinate + NADPH + H+ (R00714, EC 1.2.1.16, 1.2.1.79). Catalysed by succinate-semialdehyde dehydrogenase / glutarate-semialdehyde dehydrogenase: gabD, GCM10025877_17440, GCM10025877_20490, GCM10025877_20800, GCM10025877_20810, GCM10025877_26500.
  3,4-Dihydroxyphenylethyleneglycol <=> 3,4-Dihydroxymandelaldehyde. 3,4-Dihydroxyphenylethyleneglycol + NAD+ <=> 3,4-Dihydroxymandelaldehyde + NADH + H+ (R04880, EC 1.1.1.1). Catalysed by S-(hydroxymethyl)glutathione dehydrogenase / alcohol dehydrogenase: GCM10025877_24500.

The pathway described above: Tyrosine metabolism - Agromyces mangrovi Wang et al. 2018
KEGG pathway amav00350
Class: Metabolism > Amino acid metabolism
